RNA biosynthesis > transcriptional regulation > MYB  transcription factor superfamily > transcription factor (MYB-related)
Sorghum bicolor, MapMan bin assignment (PLAZA 5.0)

Identifier: 15.5.2.2
Parent bin: RNA biosynthesis > transcriptional regulation > MYB  transcription factor superfamily

Genes assigned to this bin (53):
- LOC8084355 (transcription factor MYBS3)
- LOC110430251 (uncharacterized LOC110430251)
- LOC8065771 (transcription factor SRM1)
- LOC8062365 (transcription factor DIVARICATA)
- LOC8058093 (transcription factor DIVARICATA)
- LOC8065907 (transcription factor MYBS3)
- LOC8058075 (transcription factor MYBS3)
- Sobic.009G024700
- LOC8068214 (transcription factor SRM1)
- LOC8065782 (uncharacterized LOC8065782)
- LOC8060109 (transcription factor DIVARICATA)
- LOC8061537 (transcription factor SRM1)
- LOC8080038 (transcription factor DIVARICATA)
- LOC8069471 (myb-like protein H)
- LOC8056512 (TSL-kinase interacting protein 1)
- LOC110429761 (TSL-kinase interacting protein 1-like)
- LOC8061817 (protein RADIALIS-like 3)
- LOC8058207 (protein RADIALIS-like 3)
- LOC8085866 (transcription factor SRM1)
- LOC8075952 (transcription factor SRM1)
- LOC8067829 (transcription factor KUA1)
- LOC8069461 (transcription factor MYBS1)
- LOC8078865 (TSL-kinase interacting protein 1)
- LOC8061748 (transcription factor DIVARICATA)
- LOC8054331 (protein RADIALIS-like 3)
- LOC8055635 (transcription factor MYBS2)
- LOC8070743 (transcription factor DIVARICATA)
- LOC8064723 (protein RADIALIS-like 3)
- LOC8073322 (transcription factor DIVARICATA)
- LOC8084050 (uncharacterized LOC8084050)
- LOC8068215 (uncharacterized LOC8068215)
- LOC8084840 (MYB-like transcription factor ETC3)
- Sobic.002G320300
- LOC8063615 (protein RADIALIS-like 3)
- LOC110430297 (transcription factor MYBS3-like)
- LOC110430520 (transcription factor MYB1R1-like)
- Sobic.002G291850
- LOC8058206 (protein RADIALIS-like 3)
- LOC8064724 (protein RADIALIS-like 3)
- LOC8080849 (dnaJ homolog subfamily C member 2)
- LOC8073158 (protein RADIALIS-like 3)
- LOC8076554 (transcription factor MYBS3)
- LOC8060819 (transcription factor DIVARICATA)
- LOC8072504 (transcription factor DIVARICATA)
- LOC8069474 (myb-like protein J)
- LOC8061385 (protein RADIALIS-like 4)
- LOC8082503 (transcription factor MYBS3)
- Sobic.009G039500
- LOC8074545 (transcription factor MYBS1)
- LOC8084362 (transcription factor MYBS3)
- LOC8076172 (probable transcription factor At5g61620)
- LOC8084356 (transcription factor SRM1)
- Sobic.009G039600
